Organism: Testicularia cyperi. Proteins placed by automatic annotation (unreviewed entries).

Other members. Genes: BCV70DRAFT_201823 (A0A317XJR3), BCV70DRAFT_197141 (A0A317XX36)

Pathway: fatty acid beta-oxidation (lipid metabolism) in Testicularia cyperi.
